# beta-Lactam resistance - Radiobacillus deserti
KEGG pathway aqt01501
Organism: Radiobacillus deserti (Prokaryotes > Bacteria > Bacilli > Radiobacillus)
The steps and any description are KEGG's general ones. This genome's genes are matched to them by orthology.
Class: Human Diseases > Drug resistance: antimicrobial

Interactions and regulation (reference wiring, genes placed by orthology):
Key: -> activation, -| inhibition, => induced expression, =| repressed expression, --- binding, -+- dissociation, ..> indirect effect, -/- lost interaction, ... state change.
bla -| beta-Lactam antibiotics
beta-Lactam antibiotics -| FN924_09680 [mrcA]; FN924_12240 [pbp1b]; FN924_05860 [pbp2A]; FN924_16450 [acrA]; FN924_18250 [abcA]
beta-Lactam antibiotics -> FN924_06150 [oppA] group (FN924_06150 [oppA], FN924_06155 [oppB], FN924_06160 [oppC], FN924_06165 [oppD], FN924_06170 [oppF]) (indirect effect)
beta-Lactam antibiotics -> blaR1
blaR1 -| blaI
blaI =| bla
FN924_06150 [oppA] group -> FN924_15050 [nagZ] (indirect effect)
FN924_15050 [nagZ] -| blaI (indirect effect)

Genes:
FN924_15050: beta-N-acetylhexosaminidase [K01207; EC 3.2.1.52]
FN924_06150: peptide ABC transporter substrate-binding protein [K15580]
FN924_06155: ABC transporter permease [K15581]
FN924_06160: ABC transporter permease subunit [K15582]
FN924_06165: ABC transporter ATP-binding protein [K15583]
FN924_06170: ATP-binding cassette domain-containing protein [K10823]
blaR1 (FN924_01240): BlaR1 family beta-lactam sensor/signal transducer [K02172]
blaI (FN924_01235): penicillinase repressor BlaI [K02171]
bla (FN924_01255): class A beta-lactamase [K17836; EC 3.5.2.6]
FN924_16450: efflux RND transporter periplasmic adaptor subunit [K03585]
FN924_18250: ABC transporter ATP-binding protein [K18104; EC 7.6.2.2]
FN924_09680: PBP1A family penicillin-binding protein [K05366; EC 2.4.99.28, 3.4.16.4]
FN924_12240: penicillin-binding protein [K03693]
FN924_05860: PBP1A family penicillin-binding protein [K12555; EC 2.4.99.28, 3.4.16.4]

Modules complete in this genome:
beta-Lactam resistance, Bla system (M00627)
